Path2Models BMID000000140699: Flavonoid biosynthesis
Organism: Micromonospora sp. (strain L5)
1 reaction and 1 gene.
The model assigns no subsystems; reactions are grouped by the KEGG pathway of their KEGG reaction, so a group may be only a fragment of its pathway. Arrows are two-way because the pipeline did not curate directions.

reaction | equation | compartment | EC | gene rule | PMID
S-Adenosyl-L-methionine:caffeoyl-CoA 3-O-methyltransferase | H(+) + S-adenosyl-L-homocysteine + feruloyl-CoA <-> S-adenosyl-L-methionine + caffeoyl-CoA | intracellular | 2.1.1.104 | MetaCyc_GHVN_1094_MONOMER | -